A KEGG organism pathway
Organism: Lonchura striata (white-rumped munia) (Eukaryotes > Animals > Birds > Passeriformes)
Derived from the reference map by orthology, which does not show that the pathway is active here.

Reactions:
* 1D-myo-Inositol 3-phosphate => myo-Inositol. 1D-myo-Inositol 3-phosphate + H2O <=> myo-Inositol + Orthophosphate (R01187, EC 3.1.3.25). Catalysed by myo-inositol-1(or 4)-monophosphatase: IMPA2 (110469232), IMPA1 (110481789).
* myo-Inositol + CDP-diacylglycerol => 1-Phosphatidyl-D-myo-inositol. CDP-diacylglycerol + myo-Inositol <=> CMP + 1-Phosphatidyl-D-myo-inositol (R01802, EC 2.7.8.11). Catalysed by CDP-diacylglycerol--inositol 3-phosphatidyltransferase: CDIPT (110480024).
* 1-Phosphatidyl-D-myo-inositol => 1,2-Diacyl-sn-glycerol + Inositol 1-phosphate. 1-Phosphatidyl-D-myo-inositol + H2O <=> Inositol 1-phosphate + 1,2-Diacyl-sn-glycerol (R03332, EC 3.1.4.11). Catalysed by phosphatidylinositol phospholipase C, gamma-1: PLCG1 (110469274), 110475168; phosphatidylinositol phospholipase C, delta: PLCD4 (110468342), PLCD3 (110475601), PLCD1 (110484535); phosphatidylinositol phospholipase C, beta: PLCB4 (110475845), PLCB1 (110475847), PLCB2 (110484995); phosphatidylinositol phospholipase C, gamma-2: PLCG2 (110476350); phosphatidylinositol phospholipase C, epsilon: PLCE1 (110475436); phosphatidylinositol phospholipase C, zeta: PLCZ1 (110472993).
* Inositol 1-phosphate => myo-Inositol. Inositol 1-phosphate + H2O <=> myo-Inositol + Orthophosphate (R01185, EC 3.1.3.25). Catalysed by myo-inositol-1(or 4)-monophosphatase: IMPA2, IMPA1.
* 1,2-Diacyl-sn-glycerol => Phosphatidate. ATP + 1,2-Diacyl-sn-glycerol <=> ADP + Phosphatidate (R02240, EC 2.7.1.107). Catalysed by diacylglycerol kinase (ATP): DGKH (110470862), DGKZ (110472077), DGKQ (110474035), DGKB (110474702), DGKD (110478048), 110478653, DGKK (110480096), DGKI (110482624), DGKE (110484623).
* Phosphatidate => CDP-diacylglycerol. CTP + Phosphatidate <=> Diphosphate + CDP-diacylglycerol (R01799, EC 2.7.7.41). Catalysed by phosphatidate cytidylyltransferase: CDS1 (110468514), CDS2 (110481409).
* 1-Phosphatidyl-D-myo-inositol => 1-Phosphatidyl-1D-myo-inositol 4-phosphate. ATP + 1-Phosphatidyl-D-myo-inositol <=> ADP + 1-Phosphatidyl-1D-myo-inositol 4-phosphate (R03361, EC 2.7.1.67). Catalysed by phosphatidylinositol 4-kinase A: PI4KA (110481346); phosphatidylinositol 4-kinase type 2: PI4K2A (110473677), PI4K2B (110484022); phosphatidylinositol 4-kinase B: PI4KB (110476923).
* 1-Phosphatidyl-1D-myo-inositol 4-phosphate => 1-Phosphatidyl-D-myo-inositol 4,5-bisphosphate. ATP + 1-Phosphatidyl-1D-myo-inositol 4-phosphate <=> ADP + 1-Phosphatidyl-D-myo-inositol 4,5-bisphosphate (R03469, EC 2.7.1.68). Catalysed by 1-phosphatidylinositol-4-phosphate 5-kinase: PIP5K1C (110469460), PIP5K1B (110470676), PIP5K1A (110476879).
* 1-Phosphatidyl-D-myo-inositol 4,5-bisphosphate => D-myo-Inositol 1,4,5-trisphosphate + 1,2-Diacyl-sn-glycerol. 1-Phosphatidyl-D-myo-inositol 4,5-bisphosphate + H2O <=> D-myo-Inositol 1,4,5-trisphosphate + 1,2-Diacyl-sn-glycerol (R03435, EC 3.1.4.11). Catalysed by phosphatidylinositol phospholipase C, gamma-1: PLCG1, 110475168; phosphatidylinositol phospholipase C, delta: PLCD4, PLCD3, PLCD1; phosphatidylinositol phospholipase C, beta: PLCB4, PLCB1, PLCB2; phosphatidylinositol phospholipase C, gamma-2: PLCG2; phosphatidylinositol phospholipase C, epsilon: PLCE1; phosphatidylinositol phospholipase C, zeta: PLCZ1.
* D-myo-Inositol 1,4,5-trisphosphate => 1D-myo-Inositol 1,4-bisphosphate. D-myo-Inositol 1,4,5-trisphosphate + H2O <=> 1D-myo-Inositol 1,4-bisphosphate + Orthophosphate (R03394, EC 3.1.3.56). Catalysed by inositol polyphosphate 5-phosphatase INPP5A: INPP5A (110477043).
* 1D-myo-Inositol 1,4-bisphosphate => myo-Inositol 4-phosphate. 1D-myo-Inositol 1,3,4-trisphosphate + H2O <=> D-myo-Inositol 3,4-bisphosphate + Orthophosphate (R03427, EC 3.1.3.57). Catalysed by inositol polyphosphate 1-phosphatase: INPP1 (110482129).
* myo-Inositol 4-phosphate => myo-Inositol. myo-Inositol 4-phosphate + H2O <=> myo-Inositol + Orthophosphate (R01186, EC 3.1.3.25). Catalysed by myo-inositol-1(or 4)-monophosphatase: IMPA2, IMPA1.
* D-myo-Inositol 1,4,5-trisphosphate => 1D-myo-Inositol 1,3,4,5-tetrakisphosphate. ATP + D-myo-Inositol 1,4,5-trisphosphate <=> ADP + 1D-myo-Inositol 1,3,4,5-tetrakisphosphate (R03433, EC 2.7.1.127). Catalysed by 1D-myo-inositol-triphosphate 3-kinase: ITPKA (110472105), ITPKB (110473969).
* 1D-myo-Inositol 1,3,4,5-tetrakisphosphate => 1D-myo-Inositol 1,3,4-trisphosphate. 1D-myo-Inositol 1,3,4,5-tetrakisphosphate + H2O <=> 1D-myo-Inositol 1,3,4-trisphosphate + Orthophosphate (R03430, EC 3.1.3.56). Catalysed by inositol polyphosphate 5-phosphatase INPP5A: INPP5A.
* 1D-myo-Inositol 1,3,4-trisphosphate => D-myo-Inositol 3,4-bisphosphate. 1D-myo-Inositol 1,4-bisphosphate + H2O <=> myo-Inositol 4-phosphate + Orthophosphate (R03393, EC 3.1.3.57). Catalysed by inositol polyphosphate 1-phosphatase: INPP1.
* 1D-myo-Inositol 1,3,4-trisphosphate => 1D-myo-Inositol 1,3,4,6-tetrakisphosphate. ATP + 1D-myo-Inositol 1,3,4-trisphosphate <=> ADP + 1D-myo-Inositol 1,3,4,6-tetrakisphosphate (R03429, EC 2.7.1.159). Catalysed by inositol-1,3,4-trisphosphate 5/6-kinase / inositol-tetrakisphosphate 1-kinase: ITPK1 (110476414).
* 1D-myo-Inositol 1,3,4,6-tetrakisphosphate => 1D-myo-Inositol 1,3,4,5,6-pentakisphosphate. ATP + 1D-myo-Inositol 1,3,4,6-tetrakisphosphate <=> ADP + 1D-myo-Inositol 1,3,4,5,6-pentakisphosphate (R03478, EC 2.7.1.140). Catalysed by inositol-polyphosphate multikinase: IPMK (110473330).
* 1D-myo-Inositol 1,3,4,5,6-pentakisphosphate => Phytic acid. Phytic acid + ADP <=> 1D-myo-Inositol 1,3,4,5,6-pentakisphosphate + ATP (R05202, EC 2.7.1.158). Catalysed by inositol-pentakisphosphate 2-kinase: IPPK (110469943).
* Phytic acid => 1-Diphosinositol pentakisphosphate. ATP + Phytic acid <=> ADP + 1-Diphosinositol pentakisphosphate (R05799, EC 2.7.4.24). Catalysed by inositol-hexakisphosphate/diphosphoinositol-pentakisphosphate 1-kinase: PPIP5K1 (110476677), PPIP5K2 (110477848).
* 1-Diphosinositol pentakisphosphate => 1D-myo-Inositol 1,5-bis(diphosphate) 2,3,4,6-tetrakisphosphate. ATP + 1-Diphosinositol pentakisphosphate <=> ADP + 1D-myo-Inositol 1,5-bis(diphosphate) 2,3,4,6-tetrakisphosphate (R10548, EC 2.7.4.21). Catalysed by inositol-hexakisphosphate 5-kinase: IP6K1 (110469933), IP6K2 (110471616), IP6K3 (110477151).
* Phytic acid => 5-PP-InsP5. ATP + Phytic acid <=> ADP + 5-PP-InsP5 (R09087, EC 2.7.4.21). Catalysed by inositol-hexakisphosphate 5-kinase: IP6K1, IP6K2, IP6K3.
* 5-PP-InsP5 => 1D-myo-Inositol 1,5-bis(diphosphate) 2,3,4,6-tetrakisphosphate. ATP + 5-PP-InsP5 <=> ADP + 1D-myo-Inositol 1,5-bis(diphosphate) 2,3,4,6-tetrakisphosphate (R08964, EC 2.7.4.24). Catalysed by inositol-hexakisphosphate/diphosphoinositol-pentakisphosphate 1-kinase: PPIP5K1, PPIP5K2.
* 1D-myo-Inositol 1,3,4-trisphosphate => D-myo-Inositol 1,3-bisphosphate. 1D-myo-Inositol 1,3,4-trisphosphate + H2O <=> D-myo-Inositol 1,3-bisphosphate + Orthophosphate (R10950, EC 3.1.3.66). Catalysed by inositol polyphosphate-4-phosphatase: INPP4B (110468509), INPP4A (110479351).
* D-myo-Inositol 1,3-bisphosphate => Inositol 1-phosphate. D-myo-Inositol 1,3-bisphosphate + H2O <=> Inositol 1-phosphate + Orthophosphate (R03330, EC 3.1.3.64). Catalysed by myotubularin: MTM1 (110480137).
* 1D-myo-Inositol 1,3,4,5-tetrakisphosphate => 1D-myo-Inositol 1,3,4,5,6-pentakisphosphate. ATP + 1D-myo-Inositol 1,3,4,5-tetrakisphosphate <=> ADP + 1D-myo-Inositol 1,3,4,5,6-pentakisphosphate (R10953, EC 2.7.1.151). Catalysed by inositol-polyphosphate multikinase: IPMK.
* D-myo-Inositol 1,4,5-trisphosphate => 1D-myo-Inositol 1,4,5,6-tetrakisphosphate. ATP + D-myo-Inositol 1,4,5-trisphosphate <=> ADP + 1D-myo-Inositol 1,4,5,6-tetrakisphosphate (R05800, EC 2.7.1.151). Catalysed by inositol-polyphosphate multikinase: IPMK.
* 1D-myo-Inositol 1,4,5,6-tetrakisphosphate => 1D-myo-Inositol 1,3,4,5,6-pentakisphosphate. ATP + 1D-myo-Inositol 1,4,5,6-tetrakisphosphate <=> ADP + 1D-myo-Inositol 1,3,4,5,6-pentakisphosphate (R05801, EC 2.7.1.151). Catalysed by inositol-polyphosphate multikinase: IPMK.
* 1-Phosphatidyl-D-myo-inositol 4,5-bisphosphate => 1-Phosphatidyl-1D-myo-inositol 4-phosphate. 1-Phosphatidyl-D-myo-inositol 4,5-bisphosphate + H2O <=> 1-Phosphatidyl-1D-myo-inositol 4-phosphate + Orthophosphate (R04404, EC 3.1.3.36). Catalysed by inositol polyphosphate 5-phosphatase INPP5B/F: OCRL (110480100), INPP5B (110484229); inositol polyphosphate 5-phosphatase INPP5E: INPP5E (110477641); synaptojanin: SYNJ2 (110471439), SYNJ1 (110480543).
* 1-Phosphatidyl-1D-myo-inositol 4-phosphate => 1-Phosphatidyl-1D-myo-inositol 3,4-bisphosphate. ATP + 1-Phosphatidyl-1D-myo-inositol 4-phosphate <=> ADP + 1-Phosphatidyl-1D-myo-inositol 3,4-bisphosphate (R05795, EC 2.7.1.154). Catalysed by phosphatidylinositol-4-phosphate 3-kinase: PIK3C2A (110468056), PIK3C2G (110472981), PIK3C2B (110475005); phosphoinositide-3-kinase regulatory subunit alpha/beta/delta: PIK3R3 (110469696), PIK3R1 (110472594), PIK3R2 (110478008).
* 1-Phosphatidyl-1D-myo-inositol 3,4-bisphosphate => 1-Phosphatidyl-1D-myo-inositol 3-phosphate. D-myo-Inositol 3,4-bisphosphate + H2O <=> 1D-myo-Inositol 3-phosphate + Orthophosphate (R04372, EC 3.1.3.66). Catalysed by inositol polyphosphate-4-phosphatase: INPP4B, INPP4A.
* 1-Phosphatidyl-1D-myo-inositol 3-phosphate => 1-Phosphatidyl-D-myo-inositol. 1-Phosphatidyl-1D-myo-inositol 3-phosphate + H2O <=> 1-Phosphatidyl-D-myo-inositol + Orthophosphate (R03363, EC 3.1.3.64, 3.1.3.67). Catalysed by myotubularin: MTM1; phosphatidylinositol-3,4,5-trisphosphate 3-phosphatase and dual-specificity protein phosphatase PTEN: PTEN (110474026).
* 1-Phosphatidyl-D-myo-inositol => 1-Phosphatidyl-1D-myo-inositol 3-phosphate. ATP + 1-Phosphatidyl-D-myo-inositol <=> ADP + 1-Phosphatidyl-1D-myo-inositol 3-phosphate (R03362, EC 2.7.1.137, 2.7.1.154). Catalysed by phosphatidylinositol 3-kinase: PIK3C3 (110475063); phosphatidylinositol-4-phosphate 3-kinase: PIK3C2A, PIK3C2G, PIK3C2B; phosphoinositide-3-kinase regulatory subunit alpha/beta/delta: PIK3R3, PIK3R1, PIK3R2.
* 1-Phosphatidyl-1D-myo-inositol 3-phosphate => 1-Phosphatidyl-1D-myo-inositol 3,5-bisphosphate. ATP + 1-Phosphatidyl-1D-myo-inositol 3-phosphate <=> ADP + 1-Phosphatidyl-1D-myo-inositol 3,5-bisphosphate (R05802, EC 2.7.1.150). Catalysed by 1-phosphatidylinositol-3-phosphate 5-kinase: PIKFYVE (110471078).
* 1-Phosphatidyl-1D-myo-inositol 3,5-bisphosphate => 1-Phosphatidyl-1D-myo-inositol 5-phosphate. 1-Phosphatidyl-1D-myo-inositol 3,5-bisphosphate + H2O <=> 1-Phosphatidyl-1D-myo-inositol 5-phosphate + Orthophosphate (R10928, EC 3.1.3.95). Catalysed by myotubularin: MTM1; myotubularin-related protein 1/2: MTMR2 (110473745), MTMR1 (110480114); myotubularin-related protein 3/4: MTMR3 (110474140), MTMR4 (110475901); myotubularin-related protein 6/7/8: 110467890, MTMR6 (110470759), MTMR7 (110473289); myotubularin-related protein 14: MTMR14 (110471253).
* 1-Phosphatidyl-1D-myo-inositol 5-phosphate => 1-Phosphatidyl-D-myo-inositol 4,5-bisphosphate. ATP + 1-Phosphatidyl-1D-myo-inositol 5-phosphate <=> ADP + 1-Phosphatidyl-D-myo-inositol 4,5-bisphosphate (R05803, EC 2.7.1.149). Catalysed by 1-phosphatidylinositol-5-phosphate 4-kinase: PIP4K2A (110470614), PIP4K2B (110479495), PIP4K2C (110481821).
* 1-Phosphatidyl-D-myo-inositol 4,5-bisphosphate => Phosphatidylinositol-3,4,5-trisphosphate. ATP + 1-Phosphatidyl-D-myo-inositol 4,5-bisphosphate <=> ADP + Phosphatidylinositol-3,4,5-trisphosphate (R04545, EC 2.7.1.153). Catalysed by phosphatidylinositol-4,5-bisphosphate 3-kinase catalytic subunit alpha/beta/delta: PIK3CD (110474406), PIK3CA (110478031), PIK3CB (110484828); phosphoinositide-3-kinase regulatory subunit alpha/beta/delta: PIK3R3, PIK3R1, PIK3R2.
* Phosphatidylinositol-3,4,5-trisphosphate => 1-Phosphatidyl-D-myo-inositol 4,5-bisphosphate. Phosphatidylinositol-3,4,5-trisphosphate + H2O <=> 1-Phosphatidyl-D-myo-inositol 4,5-bisphosphate + Orthophosphate (R04513, EC 3.1.3.67). Catalysed by phosphatidylinositol-3,4,5-trisphosphate 3-phosphatase and dual-specificity protein phosphatase PTEN: PTEN.
* 1-Phosphatidyl-D-myo-inositol 4,5-bisphosphate => 1-Phosphatidyl-1D-myo-inositol 5-phosphate. 1-Phosphatidyl-D-myo-inositol 4,5-bisphosphate + H2O <=> 1-Phosphatidyl-1D-myo-inositol 5-phosphate + Orthophosphate (R08981, EC 3.1.3.78). Catalysed by phosphatidylinositol-4,5-bisphosphate 4-phosphatase: PIP4P2 (110477429), PIP4P1 (110481133).
* Phosphatidylinositol-3,4,5-trisphosphate => 1-Phosphatidyl-1D-myo-inositol 3,4-bisphosphate. Phosphatidylinositol-3,4,5-trisphosphate + H2O <=> 1-Phosphatidyl-1D-myo-inositol 3,4-bisphosphate + Orthophosphate (R09827, EC 3.1.3.36, 3.1.3.86). Catalysed by inositol polyphosphate 5-phosphatase INPP5B/F: OCRL, INPP5B; phosphatidylinositol-3,4,5-trisphosphate 5-phosphatase 1: INPP5D (110478041); phosphatidylinositol-3,4,5-trisphosphate 5-phosphatase 2: INPPL1 (110473122), 110474379; inositol polyphosphate 5-phosphatase INPP5E: INPP5E; synaptojanin: SYNJ2, SYNJ1.
* 1-Phosphatidyl-1D-myo-inositol 3,4-bisphosphate => 1-Phosphatidyl-1D-myo-inositol 4-phosphate. 1-Phosphatidyl-1D-myo-inositol 3,4-bisphosphate + H2O <=> 1-Phosphatidyl-1D-myo-inositol 4-phosphate + Orthophosphate (R06875, EC 3.1.3.64). Catalysed by myotubularin: MTM1.
* 1-Phosphatidyl-1D-myo-inositol 4-phosphate => 1,2-Diacyl-sn-glycerol + 1D-myo-Inositol 1,4-bisphosphate. 1-Phosphatidyl-1D-myo-inositol 4-phosphate + H2O <=> 1D-myo-Inositol 1,4-bisphosphate + 1,2-Diacyl-sn-glycerol (R10952, EC 3.1.4.11). Catalysed by phosphatidylinositol phospholipase C, gamma-1: PLCG1, 110475168; phosphatidylinositol phospholipase C, delta: PLCD4, PLCD3, PLCD1; phosphatidylinositol phospholipase C, beta: PLCB4, PLCB1, PLCB2; phosphatidylinositol phospholipase C, gamma-2: PLCG2; phosphatidylinositol phospholipase C, epsilon: PLCE1; phosphatidylinositol phospholipase C, zeta: PLCZ1.
* 1-Phosphatidyl-1D-myo-inositol 4-phosphate => 1-Phosphatidyl-D-myo-inositol. 1-Phosphatidyl-1D-myo-inositol 4-phosphate + H2O <=> 1-Phosphatidyl-D-myo-inositol + Orthophosphate (R11680, EC 3.1.3.-). Catalysed by phosphatidylinositol 4-phosphatase: SACM1L (110483358); phosphatidylinositol 4-phosphatase: INPP5F (110469993).
* 1-Phosphatidyl-D-myo-inositol => 1-Phosphatidyl-1D-myo-inositol 5-phosphate. ATP + 1-Phosphatidyl-D-myo-inositol <=> ADP + 1-Phosphatidyl-1D-myo-inositol 5-phosphate (R10951, EC 2.7.1.150). Catalysed by 1-phosphatidylinositol-3-phosphate 5-kinase: PIKFYVE.

Other genes on the map:
* BPNT2 (110484755): Golgi-resident adenosine 3',5'-bisphosphate 3'-phosphatase [K15759; EC 3.1.3.7]
* ITPR1 (110469846): inositol 1,4,5-trisphosphate-gated calcium channel ITPR1 isoform X1 [K04958]
* ITPR2 (110474888): inositol 1,4,5-trisphosphate-gated calcium channel ITPR2 isoform X1 [K04959]
* ITPR3 (110477170): inositol 1,4,5-trisphosphate-gated calcium channel ITPR3 [K04960]
* PRKCA (110474104): protein kinase C alpha type isoform X1 [K02677; EC 2.7.11.13]
* PRKCB (110479547): protein kinase C beta type isoform X1 [K19662; EC 2.7.11.13]
* 110470958: calmodulin, striated muscle [K02183]
* CALM1 (110471359): calmodulin-1 isoform X1 [K02183]
* CALML4 (110480142): calmodulin-like protein 4 [K02183]
* CALM2 (110482822): calmodulin-2 [K02183]

Name of this pathway: Phosphatidylinositol signaling system - Lonchura striata (white-rumped munia)
KEGG pathway lsr04070
Class: Environmental Information Processing > Signal transduction
